Organism: Oleiphilus messinensis. Proteins placed by automatic annotation (unreviewed entries).

Sub-pathway: L-ectoine from L-aspartate 4-semialdehyde
Step 1 of 3: diaminobutyrate--2-oxoglutarate transaminase (EC 2.6.1.76). Genes: OLMES_1456 (A0A1Y0I809)
  L-2,4-diaminobutanoate + 2-oxoglutarate = L-aspartate 4-semialdehyde + L-glutamate [RHEA:11160]
Step 2 of 3: diaminobutyrate acetyltransferase (EC 2.3.1.178). Genes: ectA (OLMES_1455, A0A1Y0I4Y0)
  L-2,4-diaminobutanoate + acetyl-CoA = (2S)-4-acetamido-2-aminobutanoate + CoA + H(+) [RHEA:16901]
Step 3 of 3: ectoine synthase (EC 4.2.1.108). Genes: ectC (OLMES_1457, A0A1Y0I7W8)
  (2S)-4-acetamido-2-aminobutanoate = L-ectoine + H2O [RHEA:17281]

Pathway: ectoine biosynthesis (amine and polyamine biosynthesis) in Oleiphilus messinensis.
